# Arginine biosynthesis - Pteropus alecto (black flying fox)
KEGG pathway pale00220
Organism: Pteropus alecto (black flying fox) (Eukaryotes > Animals > Mammals > Chiroptera)
Derived from the reference map by orthology, which does not show that the pathway is active here.
Class: Metabolism > Amino acid metabolism

## Urea cycle (module M00029, complete in this genome)
Step 1: Ammonia => Carbamoyl phosphate. 2 ATP + Ammonia + CO2 + H2O <=> 2 ADP + Orthophosphate + Carbamoyl phosphate (R00149, EC 6.3.4.16). Catalysed by carbamoyl-phosphate synthase (ammonia): CPS1 (102895317).
Step 2: Carbamoyl phosphate + L-Ornithine => L-Citrulline. Carbamoyl phosphate + L-Ornithine <=> Orthophosphate + L-Citrulline (R01398, EC 2.1.3.3). Catalysed by ornithine carbamoyltransferase: OTC (102886186).
Step 3: L-Citrulline + L-Aspartate => N-(L-Arginino)succinate. ATP + L-Citrulline + L-Aspartate <=> AMP + Diphosphate + N-(L-Arginino)succinate (R01954, EC 6.3.4.5). Catalysed by argininosuccinate synthase: ASS1 (102895020).
Step 4: N-(L-Arginino)succinate => L-Arginine + Fumarate. N-(L-Arginino)succinate <=> Fumarate + L-Arginine (R01086, EC 4.3.2.1). Catalysed by argininosuccinate lyase: ASL (102881308).
Step 5: L-Arginine => L-Ornithine + Urea. L-Arginine + H2O <=> L-Ornithine + Urea (R00551, EC 3.5.3.1). Catalysed by arginase: ARG2 (102885757), ARG1 (102897985).

## Ornithine-ammonia cycle (module M00978, partly present)
Step 1: Ammonia => L-Glutamine. ATP + L-Glutamate + Ammonia <=> ADP + Orthophosphate + L-Glutamine (R00253, EC 6.3.1.2). Catalysed by glutamine synthetase: GLUL (102894556).
Step 2: L-Glutamine => Carbamoyl phosphate. 2 ATP + L-Glutamine + HCO3- + H2O <=> 2 ADP + Orthophosphate + L-Glutamate + Carbamoyl phosphate (R00575, EC 6.3.5.5). Catalysed by carbamoyl-phosphate synthase / aspartate carbamoyltransferase / dihydroorotase: CAD (102896266).
Step 3: Carbamoyl phosphate => L-Citrulline. Reaction R01398 (OTC), as in step 2 of module M00029.
Step 4: L-Citrulline => N-(L-Arginino)succinate. Reaction R01954 (ASS1), as in step 3 of module M00029.
Step 5: N-(L-Arginino)succinate => L-Arginine. Reaction R01086 (ASL), as in step 4 of module M00029.
Step 6: L-Arginine => CO2 + Ammonia. Reaction R13308. No gene is listed for this step.

## Further reactions
L-Glutamate => N-Acetyl-L-glutamate. Acetyl-CoA + L-Glutamate <=> CoA + N-Acetyl-L-glutamate (R00259, EC 2.3.1.1). Catalysed by N-acetylglutamate synthase: NAGS (102886734).
N-Acetylornithine => L-Ornithine. N-Acetylornithine + H2O <=> Acetate + L-Ornithine (R00669, EC 3.5.1.14). Catalysed by aminoacylase: ACY1 (102885238).
L-Glutamate <=> Ammonia. L-Glutamate + NAD+ + H2O <=> 2-Oxoglutarate + Ammonia + NADH + H+ (R00243, EC 1.4.1.3). Catalysed by glutamate dehydrogenase (NAD(P)+): GLUD1 (102890821).
L-Glutamate <=> Ammonia. L-Glutamate + NADP+ + H2O <=> 2-Oxoglutarate + Ammonia + NADPH + H+ (R00248, EC 1.4.1.3). Catalysed by glutamate dehydrogenase (NAD(P)+): GLUD1.
L-Arginine <=> L-Citrulline. 2 L-Arginine + 4 Oxygen + 3 NADPH + 3 H+ <=> 2 Nitric oxide + 2 L-Citrulline + 3 NADP+ + 4 H2O (R00557, EC 1.14.13.39). Catalysed by nitric-oxide synthase, brain: NOS1 (102884569); nitric-oxide synthase, inducible: NOS2 (102878456); nitric-oxide synthase, endothelial: NOS3 (102879945).
L-Glutamine => Ammonia. L-Glutamine + H2O <=> L-Glutamate + Ammonia (R00256, EC 3.5.1.2, 6.3.5.5). Catalysed by glutaminase: GLS2 (102880654), GLS (102897714); carbamoyl-phosphate synthase / aspartate carbamoyltransferase / dihydroorotase: CAD.
2-Oxoglutarate => L-Glutamate. L-Alanine + 2-Oxoglutarate <=> Pyruvate + L-Glutamate (R00258, EC 2.6.1.2). Catalysed by alanine transaminase: GPT2 (102878972), GPT (102892844).
2-Oxoglutarate => L-Glutamate. L-Aspartate + 2-Oxoglutarate <=> Oxaloacetate + L-Glutamate (R00355, EC 2.6.1.1). Catalysed by aspartate aminotransferase, cytoplasmic: GOT1L1 (102880173), GOT1 (102881255); aspartate aminotransferase, mitochondrial: GOT2 (102888728).

## Compounds on the reference map, across all species
CO2; Ammonia; L-Glutamate; 2-Oxoglutarate; L-Aspartate; L-Arginine; L-Glutamine; L-Ornithine; Urea; Fumarate; Carbamoyl phosphate; HCO3-; L-Citrulline; N-Acetylornithine; N-Acetyl-L-glutamate; Urea-1-carboxylate; N-Acetyl-L-glutamate 5-semialdehyde; N-(L-Arginino)succinate; N-Acetyl-L-glutamate 5-phosphate; N-Acetyl-L-citrulline; LysW-L-glutamate; LysW-L-glutamyl 5-phosphate; LysW-L-glutamate 5-semialdehyde; LysW-L-ornithine

## Modules complete in this genome
Urea cycle (M00029)
Arginine biosynthesis, ornithine => arginine (M00844)

## Related pathways
Citrate cycle (TCA cycle); Pyrimidine metabolism; Alanine, aspartate and glutamate metabolism; Arginine and proline metabolism; D-Amino acid metabolism; Nitrogen metabolism
